Organism: Cellulomonas carbonis T26. Proteins placed by automatic annotation (unreviewed entries).

Member: glycine hydroxymethyltransferase (EC 2.1.2.1). Genes: glyA (N868_16035, A0A0A0BSY6)
  (6R)-5,10-methylene-5,6,7,8-tetrahydrofolate + glycine + H2O = (6S)-5,6,7,8-tetrahydrofolate + L-serine [RHEA:15481]
Member: methenyltetrahydrofolate cyclohydrolase (EC 3.5.4.9); methylenetetrahydrofolate dehydrogenase (NADP(+)) (EC 1.5.1.5). Genes: folD (N868_16040, A0A0A0BQN5)
  (6R)-5,10-methenyltetrahydrofolate + H2O = (6R)-10-formyltetrahydrofolate + H(+) [RHEA:23700]
  (6R)-5,10-methylene-5,6,7,8-tetrahydrofolate + NADP(+) = (6R)-5,10-methenyltetrahydrofolate + NADPH [RHEA:22812]

Pathway: tetrahydrofolate interconversion (one-carbon metabolism) in Cellulomonas carbonis T26.
